A KEGG organism pathway
Organism: Akkermansia biwaensis (Prokaryotes > Bacteria > Verrucomicrobiota > Akkermansia)
The steps and any description are KEGG's general ones. This genome's genes are matched to them by orthology.

Reactions:
* L-Glutamate => 4-Aminobutanoate. L-Glutamate <=> 4-Aminobutanoate + CO2 (R00261, EC 4.1.1.15). Catalysed by glutamate decarboxylase: gadA (Abiwalacus_14910).
* L-Glutamate <=> Ammonia + 2-Oxoglutarate. L-Glutamate + NADP+ + H2O <=> 2-Oxoglutarate + Ammonia + NADPH + H+ (R00248, EC 1.4.1.13, 1.4.1.4). Catalysed by glutamate dehydrogenase (NADP+): gdhA (Abiwalacus_19280); glutamate synthase (NADPH) large chain: gltA (Abiwalacus_12890).
* L-Glutamine + 2-Oxoglutarate => L-Glutamate. 2 L-Glutamate + NADP+ <=> L-Glutamine + 2-Oxoglutarate + NADPH + H+ (R00114, EC 1.4.1.13). Catalysed by glutamate synthase (NADPH) large chain: gltA.
* L-Glutamate => L-Glutamine. ATP + L-Glutamate + Ammonia <=> ADP + Orthophosphate + L-Glutamine (R00253, EC 6.3.1.2). Catalysed by glutamine synthetase: Abiwalacus_04860, Abiwalacus_12880.
* L-Glutamine => Ammonia + L-Glutamate. L-Glutamine + H2O <=> L-Glutamate + Ammonia (R00256, EC 3.5.1.2, 6.3.5.5). Catalysed by glutaminase: glsA1 (Abiwalacus_19260); carbamoyl-phosphate synthase large subunit: Abiwalacus_06920, Abiwalacus_12870; carbamoyl-phosphate synthase small subunit: carA (Abiwalacus_12860); phosphoribosylformylglycinamidine synthase subunit PurQ / glutaminase: purQ (Abiwalacus_13080).
* L-Glutamine => Carbamoyl phosphate. 2 ATP + L-Glutamine + HCO3- + H2O <=> 2 ADP + Orthophosphate + L-Glutamate + Carbamoyl phosphate (R00575, EC 6.3.5.5). Catalysed by carbamoyl-phosphate synthase large subunit: Abiwalacus_06920, Abiwalacus_12870; carbamoyl-phosphate synthase small subunit: carA.
* L-Glutamine => 5-Phosphoribosylamine. 5-Phosphoribosylamine + Diphosphate + L-Glutamate <=> L-Glutamine + 5-Phospho-alpha-D-ribose 1-diphosphate + H2O (R01072, EC 2.4.2.14). Catalysed by amidophosphoribosyltransferase: purF (Abiwalacus_13900).
* (S)-1-Pyrroline-5-carboxylate <=> L-Glutamate. (S)-1-Pyrroline-5-carboxylate + NAD+ + 2 H2O <=> L-Glutamate + NADH + H+ (R00707, EC 1.2.1.88). Catalysed by RHH-type transcriptional regulator, proline utilization regulon repressor / proline dehydrogenase / delta 1-pyrroline-5-carboxylate dehydrogenase: Abiwalacus_21940.
* (S)-1-Pyrroline-5-carboxylate <=> L-Glutamate. (S)-1-Pyrroline-5-carboxylate + NADP+ + 2 H2O <=> L-Glutamate + NADPH + H+ (R00708, EC 1.2.1.88). Catalysed by RHH-type transcriptional regulator, proline utilization regulon repressor / proline dehydrogenase / delta 1-pyrroline-5-carboxylate dehydrogenase: Abiwalacus_21940.
* L-Aspartate <=> Oxaloacetate. L-Aspartate + 2-Oxoglutarate <=> Oxaloacetate + L-Glutamate (R00355, EC 2.6.1.1). Catalysed by aspartate aminotransferase: aspC (Abiwalacus_01510).
* L-Aspartate => Oxaloacetate. L-Aspartate + H2O + Oxygen <=> Oxaloacetate + Ammonia + Hydrogen peroxide (R00357, EC 1.4.3.16). Catalysed by L-aspartate oxidase: nadB (Abiwalacus_12350).
* L-Aspartate => N6-(1,2-Dicarboxyethyl)-AMP. GTP + IMP + L-Aspartate <=> GDP + Orthophosphate + N6-(1,2-Dicarboxyethyl)-AMP (R01135, EC 6.3.4.4). Catalysed by adenylosuccinate synthase: purA (Abiwalacus_24310).
* N6-(1,2-Dicarboxyethyl)-AMP => Fumarate. N6-(1,2-Dicarboxyethyl)-AMP <=> Fumarate + AMP (R01083, EC 4.3.2.2). Catalysed by adenylosuccinate lyase: Abiwalacus_24110.
* L-Aspartate => N-Carbamoyl-L-aspartate. Carbamoyl phosphate + L-Aspartate <=> Orthophosphate + N-Carbamoyl-L-aspartate (R01397, EC 2.1.3.2). Catalysed by aspartate carbamoyltransferase catalytic subunit: pyrB (Abiwalacus_18070).
* L-Aspartate => N-(L-Arginino)succinate. ATP + L-Citrulline + L-Aspartate <=> AMP + Diphosphate + N-(L-Arginino)succinate (R01954, EC 6.3.4.5). Catalysed by argininosuccinate synthase: argG (Abiwalacus_06370).
* N-(L-Arginino)succinate => Fumarate. N-(L-Arginino)succinate <=> Fumarate + L-Arginine (R01086, EC 4.3.2.1). Catalysed by argininosuccinate lyase: argH (Abiwalacus_09510).

Compounds on the reference map, across all species:
Ammonia; Pyruvate; L-Glutamate; 2-Oxoglutarate; Oxaloacetate; L-Alanine; Succinate; L-Aspartate; L-Glutamine; Fumarate; L-Asparagine; Citrate; Carbamoyl phosphate; Succinate semialdehyde; 4-Aminobutanoate; D-Glucosamine 6-phosphate; D-Aspartate; N-Carbamoyl-L-aspartate; 2-Oxoglutaramate; N-Acetyl-L-aspartate; 2-Oxosuccinamate; 5-Phosphoribosylamine; N-(L-Arginino)succinate; N6-(1,2-Dicarboxyethyl)-AMP; (S)-1-Pyrroline-5-carboxylate; N-Acetylaspartylglutamate; beta-Citryl-L-glutamate; N-Acetylaspartylglutamylglutamate

This pathway is Alanine, aspartate and glutamate metabolism - Akkermansia biwaensis.
KEGG pathway abiw00250
Class: Metabolism > Amino acid metabolism

Related pathways:
* Glycolysis / Gluconeogenesis; Citrate cycle (TCA cycle); Arginine biosynthesis; Purine metabolism; Pyrimidine metabolism; Glycine, serine and threonine metabolism; Monobactam biosynthesis; Lysine biosynthesis; Arginine and proline metabolism; Histidine metabolism; beta-Alanine metabolism; D-Amino acid metabolism; Amino sugar and nucleotide sugar metabolism; Pyruvate metabolism; Glyoxylate and dicarboxylate metabolism; Butanoate metabolism; C5-Branched dibasic acid metabolism; Nicotinate and nicotinamide metabolism; Pantothenate and CoA biosynthesis; Porphyrin metabolism; Nitrogen metabolism
